A KEGG organism pathway
Organism: Dickeya ananatis (Prokaryotes > Bacteria > Enterobacteria > Dickeya)
Projected from a reference pathway through KEGG orthologs, so not all of it need apply to this organism.
Only part of this genome's gene assignments is listed here.

[Reactions]
* L-Methionine => S-Adenosyl-L-methionine. Orthophosphate + Diphosphate + S-Adenosyl-L-methionine <=> ATP + L-Methionine + H2O (R00177, EC 2.5.1.6). Catalysed by S-adenosylmethionine synthetase: metK (V6C41_05120).
* cis-beta-D-Glucosyl-2-hydroxycinnamate => cis-2-Hydroxycinnamate. cis-beta-D-Glucosyl-2-hydroxycinnamate + H2O <=> cis-2-Hydroxycinnamate + D-Glucose (R04998, EC 3.2.1.21). Catalysed by beta-glucosidase: V6C41_12545, V6C41_16570, bglX (V6C41_16780).
* 3-Dehydroshikimate => 3,5-Dehydroshikimate. 3-Dehydroshikimate + NADP+ <=> 3,5-Dehydroshikimate + NADPH + H+ (R12885, EC 1.1.1.25). Catalysed by shikimate dehydrogenase: aroE (V6C41_05665).

Name of this pathway: Biosynthesis of various plant secondary metabolites - Dickeya ananatis
KEGG pathway dad00999
Class: Metabolism > Biosynthesis of other secondary metabolites
